Organism: Calamus simplicifolius
Source: MapMan bin assignment (PLAZA 5.0)

Genes assigned to this bin (1):
- CALSI_Maker00006316

MapMan bin: Coenzyme metabolism > biotin biosynthesis > biotin synthase
Identifier: 7.6.3
Parent bin: Coenzyme metabolism > biotin biosynthesis
